Organism: Terriglobus roseus DSM 18391. Proteins placed by automatic annotation (unreviewed entries).

Member: glycine hydroxymethyltransferase (EC 2.1.2.1). Genes: glyA (Terro_0231, I3ZBG2)
  (6R)-5,10-methylene-5,6,7,8-tetrahydrofolate + glycine + H2O = (6S)-5,6,7,8-tetrahydrofolate + L-serine [RHEA:15481]
Member: methylenetetrahydrofolate dehydrogenase (NADP(+)) (EC 1.5.1.5); methenyltetrahydrofolate cyclohydrolase (EC 3.5.4.9). Genes: folD (Terro_0985, I3ZDI8)
  (6R)-5,10-methylene-5,6,7,8-tetrahydrofolate + NADP(+) = (6R)-5,10-methenyltetrahydrofolate + NADPH [RHEA:22812]
  (6R)-5,10-methenyltetrahydrofolate + H2O = (6R)-10-formyltetrahydrofolate + H(+) [RHEA:23700]
Other members. Genes: Terro_2740 (I3ZIA8)

Pathway: tetrahydrofolate interconversion (one-carbon metabolism) in Terriglobus roseus DSM 18391.
